Organism: Mus musculus
Source: Rat Genome Database disease ontology annotations
Evidence codes: ISO sequence orthology

Genes annotated directly (1):
- Atn1 (atrophin 1): ISO from OMIM; ISO from ClinVar PMID:25741868

Disease: Congenital Hypotonia, Epilepsy, Developmental Delay, and Digital Anomalies
A syndromic neurodevelopmental disorder characterized by severe global developmental delay, impaired intellectual development with poor or absent language, significant motor disability with inability to walk, dysmorphic facial features, skeletal anomalies, and variable congenital anomalies.
Identifier: DOID:9007455
Synonyms: CHEDDA
Parent terms: is a epilepsy; is a Muscle Hypotonia; is a Developmental Disabilities
